EMBL GEMs Salinisphaera hydrothermalis C41B8: Murein Biosynthesis
Organism: Salinisphaera hydrothermalis C41B8
12 reactions and 9 genes.
The model file names no subsystems; reactions are grouped by the subsystem or pathway that their identifiers have in BiGG, VMH, KEGG or MetaCyc, so a group may be only a fragment of its pathway.

- H2O + Two linked disacharide pentapeptide and tripeptide murein units (uncrosslinked, middle of chain) → D-Alanine + Two linked disacharide tetrapeptide and tripeptide murein units (uncrosslinked, middle of chain) in the periplasm. Murein D,D-carboxypeptidase (murein5p3p) (periplasm) (EC 3.4.16.4), encoded by WP_037339271.1 or WP_051883372.1 or WP_051883751.1.
- H2O + Two linked disacharide tetrapeptide and tripeptide murein units (uncrosslinked, middle of chain) → D-Alanine + Two linked disacharide tripeptide murein units (uncrosslinked, middle of chain) in the periplasm. Murein L,D-carboxypeptidase (murein4p3p) (periplasm) (EC 3.4.17.13), no gene assigned.
- 2 Undecaprenyl-diphospho-N-acetylmuramoyl-(N-acetylglucosamine)-L-ala-D-glu-meso-2,6-diaminopimeloyl-D-ala-D-ala [cytosol] → 2 H+ [cytosol] + 2 Undecaprenyl diphosphate [cytosol] + Two linked disacharide pentapeptide murein units (uncrosslinked, middle of chain) [periplasm]. Murein polymerizing transglycosylase, encoded by WP_037332819.1 or WP_051882761.1 or WP_051883347.1 or (WP_051882761.1 and WP_084188936.1) or (WP_051883347.1 and WP_084188936.1).
- Two linked disacharide pentapeptide murein units (uncrosslinked, middle of chain) → D-Alanine + Two disacharide linked murein units, pentapeptide crosslinked tetrapeptide (A2pm->D-ala) (middle of chain) in the periplasm. Murein crosslinking transpeptidase 1A:(A2pm->D-ala) (periplasm), encoded by WP_037332819.1 or WP_037334781.1 or WP_051882761.1 or WP_051883347.1 or WP_084188809.1.
- H2O + Two disacharide linked murein units, pentapeptide crosslinked tetrapeptide (A2pm->D-ala) (middle of chain) → D-Alanine + Two disacharide linked murein units, tetrapeptide corsslinked tetrapeptide (A2pm->D-ala) (middle of chain) in the periplasm. Murein D,D-carboxypeptidase (murein5px4p) (periplasm) (EC 3.4.16.4), encoded by WP_037339271.1 or WP_051883372.1 or WP_051883751.1.
- Two linked disacharide pentapeptide murein units (uncrosslinked, middle of chain) → D-Alanyl-D-alanine + Two disacharide linked murein units, pentapeptide corsslinked tripeptide (A2pm->A2pm) (middle of chain) in the periplasm. Murein crosslinking transpeptidase 1B:(A2pm->A2pm) (periplasm), encoded by WP_037332819.1 or WP_051882761.1 or WP_051883347.1.
- H2O + Two linked disacharide pentapeptide murein units (uncrosslinked, middle of chain) → D-Alanine + Two linked disacharide pentapeptide and tetrapeptide murein units (uncrosslinked, middle of chain) in the periplasm. Murein D,D-carboxypeptidase (murein5p5p) (periplasm) (EC 3.4.16.4), encoded by WP_037339271.1 or WP_051883372.1 or WP_051883751.1.
- H2O + Two linked disacharide pentapeptide and tetrapeptide murein units (uncrosslinked, middle of chain) → D-Alanine + Two linked disacharide tetrapeptide murein units (uncrosslinked, middle of chain) in the periplasm. Murein D,D-carboxypeptidase (murein5p4p) (periplasm) (EC 3.4.16.4), encoded by WP_037339271.1 or WP_051883372.1 or WP_051883751.1.
- H2O + Two linked disacharide tetrapeptide murein units (uncrosslinked, middle of chain) → D-Alanine + Two linked disacharide tetrapeptide and tripeptide murein units (uncrosslinked, middle of chain) in the periplasm. Murein L,D-carboxypeptidase (murein4p4p) (periplasm) (EC 3.4.17.13), no gene assigned.
- Undecaprenyl-diphospho-N-acetylmuramoyl-(N-acetylglucosamine)-L-ala-D-glu-meso-2,6-diaminopimeloyl-D-ala-D-ala [cytosol] + Two linked disacharide pentapeptide murein units (uncrosslinked, middle of chain) [periplasm] → H+ [cytosol] + Undecaprenyl diphosphate [cytosol] + Three linked disacharide pentapeptide murein units (uncrosslinked, middle of chain) [periplasm]. Murein polymerizing transglycosylase 2 (three linked units), encoded by WP_037332819.1 or WP_051882761.1 or WP_051883347.1 or (WP_051882761.1 and WP_084188936.1) or (WP_051883347.1 and WP_084188936.1).
- Three linked disacharide pentapeptide murein units (uncrosslinked, middle of chain) → 2 D-Alanine + Three disacharide linked murein units (pentapeptide crosslinked tetrapeptide (A2pm->D-ala) tetrapeptide corsslinked tetrapeptide (A2pm->D-ala)) (middle of chain) in the periplasm. Murein crosslinking transpeptidase 1A:(A2pm->D-ala) (periplasm), encoded by WP_037332819.1 or WP_037334781.1 or WP_051882761.1 or WP_051883347.1 or WP_084188809.1.
- H2O + Three disacharide linked murein units (pentapeptide crosslinked tetrapeptide (A2pm->D-ala) tetrapeptide corsslinked tetrapeptide (A2pm->D-ala)) (middle of chain) → D-Alanine + Three disacharide linked murein units (tetrapeptide crosslinked tetrapeptide (A2pm->D-ala) & tetrapeptide corsslinked tetrapeptide (A2pm->D-ala)) (middle of chain) in the periplasm. Murein D,D-carboxypeptidase (murein5px4px4p) (periplasm) (EC 3.4.16.4), encoded by WP_037339271.1 or WP_051883372.1 or WP_051883751.1.